Pathway: Purine metabolism - Halothece sp. PCC 7418
KEGG pathway hao00230
Organism: Halothece sp. PCC 7418 (Prokaryotes > Bacteria > Cyanobacteriota > Halothece)
The steps and any description are KEGG's general ones. This genome's genes are matched to them by orthology.
Class: Metabolism > Nucleotide metabolism

De novo purine biosynthesis, PRPP + glutamine => IMP (module M00048, complete in this genome)
Step 1: 5-Phospho-alpha-D-ribose 1-diphosphate + L-Glutamine => 5-Phosphoribosylamine. 5-Phosphoribosylamine + Diphosphate + L-Glutamate <=> L-Glutamine + 5-Phospho-alpha-D-ribose 1-diphosphate + H2O (R01072, EC 2.4.2.14). Catalysed by amidophosphoribosyltransferase: PCC7418_1752.
Step 2: 5-Phosphoribosylamine => 5'-Phosphoribosylglycinamide. ATP + 5-Phosphoribosylamine + Glycine <=> ADP + Orthophosphate + 5'-Phosphoribosylglycinamide (R04144, EC 6.3.4.13). Catalysed by phosphoribosylamine---glycine ligase: PCC7418_0006.
Step 3: 5'-Phosphoribosylglycinamide => 5'-Phosphoribosyl-N-formylglycinamide. 10-Formyltetrahydrofolate + 5'-Phosphoribosylglycinamide <=> Tetrahydrofolate + 5'-Phosphoribosyl-N-formylglycinamide (R04325, EC 2.1.2.2). Catalysed by phosphoribosylglycinamide formyltransferase 1: PCC7418_1032.
Step 4: 5'-Phosphoribosyl-N-formylglycinamide => 2-(Formamido)-N1-(5'-phosphoribosyl)acetamidine. ATP + 5'-Phosphoribosyl-N-formylglycinamide + L-Glutamine + H2O <=> ADP + Orthophosphate + 2-(Formamido)-N1-(5'-phosphoribosyl)acetamidine + L-Glutamate (R04463, EC 6.3.5.3). Catalysed by phosphoribosylformylglycinamidine synthase subunit PurS: PCC7418_3332; phosphoribosylformylglycinamidine synthase subunit PurQ / glutaminase: PCC7418_3331; phosphoribosylformylglycinamidine synthase subunit PurL: PCC7418_2958.
Step 5: 2-(Formamido)-N1-(5'-phosphoribosyl)acetamidine => Aminoimidazole ribotide. ATP + 2-(Formamido)-N1-(5'-phosphoribosyl)acetamidine <=> ADP + Orthophosphate + Aminoimidazole ribotide (R04208, EC 6.3.3.1). Catalysed by phosphoribosylformylglycinamidine cyclo-ligase: PCC7418_0167.
Step 6: Aminoimidazole ribotide => 5-Carboxyamino-1-(5-phospho-D-ribosyl)imidazole. ATP + Aminoimidazole ribotide + HCO3- <=> ADP + Orthophosphate + 5-Carboxyamino-1-(5-phospho-D-ribosyl)imidazole (R07404, EC 6.3.4.18). Catalysed by 5-(carboxyamino)imidazole ribonucleotide synthase: PCC7418_2048.
Step 7: 5-Carboxyamino-1-(5-phospho-D-ribosyl)imidazole <=> 1-(5-Phospho-D-ribosyl)-5-amino-4-imidazolecarboxylate (R07405, EC 5.4.99.18). Catalysed by 5-(carboxyamino)imidazole ribonucleotide mutase: PCC7418_2217.
Step 8: 1-(5-Phospho-D-ribosyl)-5-amino-4-imidazolecarboxylate <=> 1-(5'-Phosphoribosyl)-5-amino-4-(N-succinocarboxamide)-imidazole. ATP + 1-(5-Phospho-D-ribosyl)-5-amino-4-imidazolecarboxylate + L-Aspartate <=> ADP + Orthophosphate + 1-(5'-Phosphoribosyl)-5-amino-4-(N-succinocarboxamide)-imidazole (R04591, EC 6.3.2.6). Catalysed by phosphoribosylaminoimidazole-succinocarboxamide synthase: PCC7418_2500.
Step 9: 1-(5'-Phosphoribosyl)-5-amino-4-(N-succinocarboxamide)-imidazole <=> 1-(5'-Phosphoribosyl)-5-amino-4-imidazolecarboxamide. 1-(5'-Phosphoribosyl)-5-amino-4-(N-succinocarboxamide)-imidazole <=> Fumarate + 1-(5'-Phosphoribosyl)-5-amino-4-imidazolecarboxamide (R04559, EC 4.3.2.2). Catalysed by adenylosuccinate lyase: PCC7418_2051.
Step 10: 1-(5'-Phosphoribosyl)-5-amino-4-imidazolecarboxamide => 1-(5'-Phosphoribosyl)-5-formamido-4-imidazolecarboxamide. 10-Formyltetrahydrofolate + 1-(5'-Phosphoribosyl)-5-amino-4-imidazolecarboxamide <=> Tetrahydrofolate + 1-(5'-Phosphoribosyl)-5-formamido-4-imidazolecarboxamide (R04560, EC 2.1.2.3). Catalysed by phosphoribosylaminoimidazolecarboxamide formyltransferase / IMP cyclohydrolase: PCC7418_3220.
Step 11: 1-(5'-Phosphoribosyl)-5-formamido-4-imidazolecarboxamide <=> IMP. IMP + H2O <=> 1-(5'-Phosphoribosyl)-5-formamido-4-imidazolecarboxamide (R01127, EC 3.5.4.10). Catalysed by phosphoribosylaminoimidazolecarboxamide formyltransferase / IMP cyclohydrolase: PCC7418_3220.

Adenine ribonucleotide degradation, AMP => Urate (module M00958, complete in this genome)
Step 1: AMP => IMP. Reaction R00181. No gene is listed for this step.
Step 2: IMP => Inosine. IMP + H2O <=> Inosine + Orthophosphate (R01126, EC 3.1.3.5). Catalysed by 5'/3'-nucleotidase: PCC7418_0401, PCC7418_3725; 2',3'-cyclic-nucleotide 2'-phosphodiesterase / 3'-nucleotidase / 5'-nucleotidase: PCC7418_0077.
Step 3: From the substrate of step 1: AMP => Adenosine. AMP + H2O <=> Adenosine + Orthophosphate (R00183, EC 3.1.3.5). Catalysed by 5'/3'-nucleotidase: PCC7418_0401, PCC7418_3725; 2',3'-cyclic-nucleotide 2'-phosphodiesterase / 3'-nucleotidase / 5'-nucleotidase: PCC7418_0077.
Step 4: Adenosine => Inosine. Adenosine + H2O <=> Inosine + Ammonia (R01560, EC 3.5.4.4). Catalysed by adenosine deaminase: PCC7418_2605; purine-nucleoside/S-methyl-5'-thioadenosine phosphorylase / adenosine deaminase: PCC7418_1581.
Step 5: Inosine <=> Hypoxanthine. Inosine + Orthophosphate <=> Hypoxanthine + alpha-D-Ribose 1-phosphate (R01863, EC 2.4.2.1). Catalysed by purine-nucleoside/S-methyl-5'-thioadenosine phosphorylase / adenosine deaminase: PCC7418_1581.
Step 6: Hypoxanthine => Xanthine. Hypoxanthine + NAD+ + H2O <=> Xanthine + NADH + H+ (R01768, EC 1.17.1.4). Catalysed by xanthine dehydrogenase YagR molybdenum-binding subunit: PCC7418_2393; xanthine dehydrogenase YagS FAD-binding subunit: PCC7418_2394; xanthine dehydrogenase YagT iron-sulfur-binding subunit: PCC7418_2395.
Step 7: Xanthine => Urate. Xanthine + NAD+ + H2O <=> Urate + NADH + H+ (R02103, EC 1.17.1.4). Catalysed by xanthine dehydrogenase YagR molybdenum-binding subunit: PCC7418_2393; xanthine dehydrogenase YagS FAD-binding subunit: PCC7418_2394; xanthine dehydrogenase YagT iron-sulfur-binding subunit: PCC7418_2395.

Guanine ribonucleotide biosynthesis, IMP => GDP,GTP (module M00050, complete in this genome)
Step 1: IMP => Xanthosine 5'-phosphate. IMP + NAD+ + H2O <=> Xanthosine 5'-phosphate + NADH + H+ (R01130, EC 1.1.1.205). Catalysed by IMP dehydrogenase: PCC7418_1628.
Step 2: Xanthosine 5'-phosphate => GMP. ATP + Xanthosine 5'-phosphate + Ammonia <=> AMP + Diphosphate + GMP (R01230, EC 6.3.5.2). Catalysed by GMP synthase (glutamine-hydrolysing): PCC7418_1126. Alternatively: ATP + Xanthosine 5'-phosphate + L-Glutamine + H2O <=> AMP + Diphosphate + GMP + L-Glutamate (R01231, EC 6.3.5.2). Catalysed by GMP synthase (glutamine-hydrolysing): PCC7418_1126.
Step 3: GMP <=> GDP. ATP + GMP <=> ADP + GDP (R00332, EC 2.7.4.8). Catalysed by guanylate kinase: PCC7418_0876.
Step 4: GDP <=> GTP. ATP + GDP <=> ADP + GTP (R00330, EC 2.7.4.6). Catalysed by nucleoside-diphosphate kinase: PCC7418_2748.

Adenine ribonucleotide biosynthesis, IMP => ADP,ATP (module M00049, complete in this genome)
Step 1: IMP => N6-(1,2-Dicarboxyethyl)-AMP. GTP + IMP + L-Aspartate <=> GDP + Orthophosphate + N6-(1,2-Dicarboxyethyl)-AMP (R01135, EC 6.3.4.4). Catalysed by adenylosuccinate synthase: PCC7418_2604.
Step 2: N6-(1,2-Dicarboxyethyl)-AMP => AMP. N6-(1,2-Dicarboxyethyl)-AMP <=> Fumarate + AMP (R01083, EC 4.3.2.2). Catalysed by adenylosuccinate lyase: PCC7418_2051.
Step 3: AMP <=> ADP. ATP + AMP <=> 2 ADP (R00127, EC 2.7.4.3). Catalysed by adenylate kinase: PCC7418_3154.
Step 4: ADP <=> ATP. ATP + NDP <=> ADP + Nucleoside triphosphate (R00331, EC 2.7.4.6). Catalysed by nucleoside-diphosphate kinase: PCC7418_2748.

Guanine ribonucleotide degradation, GMP => Urate (module M00959, partly present)
Step 1: GMP => Guanosine. GMP + H2O <=> Guanosine + Orthophosphate (R01227, EC 3.1.3.5). Catalysed by 5'/3'-nucleotidase: PCC7418_0401, PCC7418_3725; 2',3'-cyclic-nucleotide 2'-phosphodiesterase / 3'-nucleotidase / 5'-nucleotidase: PCC7418_0077.
Step 2: Guanosine <=> Guanine. Guanosine + Orthophosphate <=> Guanine + alpha-D-Ribose 1-phosphate (R02147, EC 2.4.2.1). Catalysed by purine-nucleoside/S-methyl-5'-thioadenosine phosphorylase / adenosine deaminase: PCC7418_1581.
Step 3: Guanine => Xanthine. Reaction R01676. No gene is listed for this step.
Step 4: Xanthine => Urate. Reaction R02103 (PCC7418_2393, PCC7418_2394, PCC7418_2395), as in step 7 of module M00958.

Further reactions
  D-Ribose 5-phosphate => 5-Phospho-alpha-D-ribose 1-diphosphate. ATP + D-Ribose 5-phosphate <=> AMP + 5-Phospho-alpha-D-ribose 1-diphosphate (R01049, EC 2.7.6.1). Catalysed by ribose-phosphate pyrophosphokinase: PCC7418_3391.
  1-(5'-Phosphoribosyl)-5-amino-4-imidazolecarboxamide <=> 5-Amino-4-imidazolecarboxyamide. 1-(5'-Phosphoribosyl)-5-amino-4-imidazolecarboxamide + Diphosphate <=> 5-Amino-4-imidazolecarboxyamide + 5-Phospho-alpha-D-ribose 1-diphosphate (R04378, EC 2.4.2.7). Catalysed by adenine phosphoribosyltransferase: PCC7418_2101.
  dAMP <=> dADP. ATP + dAMP <=> ADP + dADP (R01547, EC 2.7.4.3). Catalysed by adenylate kinase: PCC7418_3154.
  dADP <=> dATP. ATP + dADP <=> ADP + dATP (R01137, EC 2.7.4.6). Catalysed by nucleoside-diphosphate kinase: PCC7418_2748.
  dAMP <=> Deoxyadenosine. dAMP + H2O <=> Deoxyadenosine + Orthophosphate (R02088, EC 3.1.3.5). Catalysed by 5'/3'-nucleotidase: PCC7418_0401, PCC7418_3725; 2',3'-cyclic-nucleotide 2'-phosphodiesterase / 3'-nucleotidase / 5'-nucleotidase: PCC7418_0077.
  Deoxyadenosine => Deoxyinosine. Deoxyadenosine + H2O <=> Deoxyinosine + Ammonia (R02556, EC 3.5.4.4). Catalysed by adenosine deaminase: PCC7418_2605.
  AMP <=> Adenine. AMP + Diphosphate <=> Adenine + 5-Phospho-alpha-D-ribose 1-diphosphate (R00190, EC 2.4.2.7). Catalysed by adenine phosphoribosyltransferase: PCC7418_2101.
  Adenosine <=> Adenine. Adenosine + Orthophosphate <=> Adenine + alpha-D-Ribose 1-phosphate (R01561, EC 2.4.2.1). Catalysed by purine-nucleoside/S-methyl-5'-thioadenosine phosphorylase / adenosine deaminase: PCC7418_1581.
  Xanthosine 5'-phosphate => Xanthosine. Xanthosine 5'-phosphate + H2O <=> Xanthosine + Orthophosphate (R02719, EC 3.1.3.5). Catalysed by 5'/3'-nucleotidase: PCC7418_0401, PCC7418_3725; 2',3'-cyclic-nucleotide 2'-phosphodiesterase / 3'-nucleotidase / 5'-nucleotidase: PCC7418_0077.
  Urea => HCO3- + Ammonia. Urea + 2 H2O <=> HCO3- + 2 Ammonia (R13420, EC 3.5.1.5). Catalysed by urease subunit alpha: PCC7418_1518; urease subunit beta: PCC7418_1517; urease subunit gamma: PCC7418_1516.
  ADP => P1,P4-Bis(5'-adenosyl)tetraphosphate. ADP + ATP <=> Orthophosphate + P1,P4-Bis(5'-adenosyl)tetraphosphate (R00126, EC 2.7.7.53). Catalysed by sulfate adenylyltransferase (ADP) / ATP adenylyltransferase: PCC7418_2041.
  ATP => 3',5'-Cyclic AMP. ATP <=> 3',5'-Cyclic AMP + Diphosphate (R00089, EC 4.6.1.1). Catalysed by adenylate cyclase: PCC7418_1968, PCC7418_0159, PCC7418_0621.
  3',5'-Cyclic AMP => AMP. 3',5'-Cyclic AMP + H2O <=> AMP (R00191, EC 3.1.4.53). Catalysed by 3',5'-cyclic-AMP phosphodiesterase: PCC7418_2653.
  ATP => dATP. dATP + Thioredoxin disulfide + H2O <=> ATP + Thioredoxin (R02014, EC 1.17.4.2). Catalysed by ribonucleotide reductase, class II: PCC7418_0282.
  dGDP <=> dGTP. ATP + dGDP <=> ADP + dGTP (R01857, EC 2.7.4.6). Catalysed by nucleoside-diphosphate kinase: PCC7418_2748.
  dGTP => dGMP. dGTP + H2O <=> dGMP + Diphosphate (R01855, EC 3.6.1.-). Catalysed by XTP/dITP diphosphohydrolase: PCC7418_0132.
  dGMP <=> Deoxyguanosine. dGMP + H2O <=> Deoxyguanosine + Orthophosphate (R01968, EC 3.1.3.5). Catalysed by 5'/3'-nucleotidase: PCC7418_0401, PCC7418_3725; 2',3'-cyclic-nucleotide 2'-phosphodiesterase / 3'-nucleotidase / 5'-nucleotidase: PCC7418_0077.
  dGMP <=> dGDP. ATP + dGMP <=> ADP + dGDP (R02090, EC 2.7.4.8). Catalysed by guanylate kinase: PCC7418_0876.
  N6-Succino-2-amino-2'-deoxyadenylate => dZMP. N6-Succino-2-amino-2'-deoxyadenylate <=> dZMP + Fumarate (R12851, EC 4.3.2.2). Catalysed by adenylosuccinate lyase: PCC7418_2051.
  dZMP => dZDP. dZMP + ATP <=> dZDP + ADP (R12852, EC 2.7.4.8). Catalysed by guanylate kinase: PCC7418_0876.
  dZDP => dZTP. dZDP + ATP <=> dZTP + ADP (R12853, EC 2.7.4.6). Catalysed by nucleoside-diphosphate kinase: PCC7418_2748.
  GTP => Guanosine 3'-diphosphate 5'-triphosphate. ATP + GTP <=> AMP + Guanosine 3'-diphosphate 5'-triphosphate (R00429, EC 2.7.6.5). Catalysed by GTP diphosphokinase / guanosine-3',5'-bis(diphosphate) 3'-diphosphatase: PCC7418_1611.
  Guanosine 3'-diphosphate 5'-triphosphate <=> Guanosine 3',5'-bis(diphosphate). Guanosine 3'-diphosphate 5'-triphosphate + H2O <=> Guanosine 3',5'-bis(diphosphate) + Orthophosphate (R03409, EC 3.6.1.11, 3.6.1.40). Catalysed by exopolyphosphatase / guanosine-5'-triphosphate,3'-diphosphate pyrophosphatase: PCC7418_2036.
  Guanosine 3',5'-bis(diphosphate) <=> GDP. Guanosine 3',5'-bis(diphosphate) + H2O <=> GDP + Diphosphate (R00336, EC 3.1.7.2). Catalysed by GTP diphosphokinase / guanosine-3',5'-bis(diphosphate) 3'-diphosphatase: PCC7418_1611.
  GTP => 3',5'-Cyclic GMP. GTP <=> 3',5'-Cyclic GMP + Diphosphate (R00434, EC 4.6.1.1). Catalysed by adenylate cyclase: PCC7418_1968, PCC7418_0159, PCC7418_0621.
  GTP => dGTP. dGTP + Thioredoxin disulfide + H2O <=> GTP + Thioredoxin (R02020, EC 1.17.4.2). Catalysed by ribonucleotide reductase, class II: PCC7418_0282.
  IDP <=> ITP. ATP + IDP <=> ADP + ITP (R00722, EC 2.7.4.6). Catalysed by nucleoside-diphosphate kinase: PCC7418_2748.
  ITP => IMP. ITP + H2O <=> IMP + Diphosphate (R00720, EC 3.6.1.66). Catalysed by XTP/dITP diphosphohydrolase: PCC7418_0132.
  ADP-ribose => D-Ribose 5-phosphate. ADP-ribose + H2O <=> AMP + D-Ribose 5-phosphate (R01054, EC 3.6.1.13, 3.6.1.-). Catalysed by ADP-ribose diphosphatase: PCC7418_0482.
  alpha-D-Ribose 1-phosphate <=> D-Ribose 5-phosphate (R01057, EC 5.4.2.2). Catalysed by phosphoglucomutase: PCC7418_2237.
  XTP => Xanthosine 5'-phosphate. XTP + H2O <=> Xanthosine 5'-phosphate + Diphosphate (R02720, EC 3.6.1.66). Catalysed by XTP/dITP diphosphohydrolase: PCC7418_0132.
  dIDP <=> dITP. ATP + dIDP <=> ADP + dITP (R03530, EC 2.7.4.6). Catalysed by nucleoside-diphosphate kinase: PCC7418_2748.
  dITP => 2'-Deoxyinosine 5'-phosphate. dITP + H2O <=> 2'-Deoxyinosine 5'-phosphate + Diphosphate (R03531, EC 3.6.1.66). Catalysed by XTP/dITP diphosphohydrolase: PCC7418_0132.
  2',3'-Cyclic AMP => 3'-AMP. 2',3'-Cyclic AMP + H2O <=> 3'-AMP (R03537, EC 3.1.4.16). Catalysed by 2',3'-cyclic-nucleotide 2'-phosphodiesterase / 3'-nucleotidase / 5'-nucleotidase: PCC7418_0077.
  3'-AMP => Adenosine. 3'-AMP + H2O <=> Adenosine + Orthophosphate (R01562, EC 3.1.3.6). Catalysed by 5'/3'-nucleotidase: PCC7418_0401, PCC7418_3725; 2',3'-cyclic-nucleotide 2'-phosphodiesterase / 3'-nucleotidase / 5'-nucleotidase: PCC7418_0077.
  2',3'-Cyclic GMP => Guanosine 3'-phosphate. 2',3'-Cyclic GMP + H2O <=> Guanosine 3'-phosphate (R05135, EC 3.1.4.16). Catalysed by 2',3'-cyclic-nucleotide 2'-phosphodiesterase / 3'-nucleotidase / 5'-nucleotidase: PCC7418_0077.
  Guanosine 3'-phosphate => Guanosine. Guanosine 3'-phosphate + H2O <=> Guanosine + Orthophosphate (R02148, EC 3.1.3.6). Catalysed by 5'/3'-nucleotidase: PCC7418_0401, PCC7418_3725; 2',3'-cyclic-nucleotide 2'-phosphodiesterase / 3'-nucleotidase / 5'-nucleotidase: PCC7418_0077.
  Sulfate => Adenylyl sulfate. ATP + Sulfate <=> Diphosphate + Adenylyl sulfate (R00529, EC 2.7.7.4). Catalysed by sulfate adenylyltransferase: PCC7418_1618.
  Adenylyl sulfate => 3'-Phosphoadenylyl sulfate. ATP + Adenylyl sulfate <=> ADP + 3'-Phosphoadenylyl sulfate (R00509, EC 2.7.1.25). Catalysed by adenylylsulfate kinase: PCC7418_1136.
  Adenylyl sulfate => P1,P4-Bis(5'-adenosyl)tetraphosphate. Adenylyl sulfate + ATP <=> Sulfate + P1,P4-Bis(5'-adenosyl)tetraphosphate (R01618, EC 2.7.7.53). Catalysed by sulfate adenylyltransferase (ADP) / ATP adenylyltransferase: PCC7418_2041.

Modules complete in this genome
  De novo purine biosynthesis, PRPP + glutamine => IMP (M00048)
  Adenine ribonucleotide biosynthesis, IMP => ADP,ATP (M00049)
  Guanine ribonucleotide biosynthesis, IMP => GDP,GTP (M00050)
  PRPP biosynthesis, ribose-5P => PRPP (M00005)
  Adenine ribonucleotide degradation, AMP => Urate (M00958)
